Organism: Mimulus guttatus
Source: PlantRegMap
Method: promoter motif matches that lie in conserved elements or pass the FunTFBS conservation filter

Targets with a functional binding site (FunTFBS) (39):
Migut.A00095, Migut.A01111, Migut.A01176, Migut.B00101, Migut.B00102, Migut.B00518, Migut.C01258, Migut.D00355, Migut.D00459, Migut.D00460, Migut.D00850, Migut.E00212, Migut.E00293, Migut.E00367, Migut.E00421, Migut.E01213, Migut.E01462, Migut.F00358, Migut.F00467, Migut.F00700, Migut.G00260, Migut.H00253, Migut.H01689, Migut.H01699, Migut.H01749,
Migut.H01751, Migut.J00071, Migut.J00205, Migut.J01738, Migut.K00472, Migut.K01292, Migut.K01365, Migut.L01071, Migut.M01564, Migut.N00286, Migut.N01477, Migut.N02082, Migut.N02089, Migut.N02620

Targets with a motif in a conserved element (173):
Migut.A00119, Migut.A00227, Migut.A00608, Migut.A00839, Migut.A01127, Migut.B00021, Migut.B00228, Migut.B00250, Migut.B00353, Migut.B00502, Migut.B00625, Migut.B00768, Migut.B00957, Migut.B01014, Migut.B01158, Migut.B01318, Migut.B01559, Migut.B01591, Migut.B01692, Migut.B01706, Migut.B01828, Migut.B01875, Migut.C00622, Migut.C00631, Migut.C00632,
Migut.C01143, Migut.C01386, Migut.D00114, Migut.D00151, Migut.D00344, Migut.D00366, Migut.D00802, Migut.D00892, Migut.D00917, Migut.D01017, Migut.D01764, Migut.D02030, Migut.D02156, Migut.D02194, Migut.D02544, Migut.D02545, Migut.E00079, Migut.E00225, Migut.E00255, Migut.E00330, Migut.E00361, Migut.E00745, Migut.E01151, Migut.E01252, Migut.E01381,
Migut.E01441, Migut.E01461, Migut.E01546, Migut.E01793, Migut.F00194, Migut.F00195, Migut.F00272, Migut.F00304, Migut.F00407, Migut.F00529, Migut.F00629, Migut.F00792, Migut.F00823, Migut.F00955, Migut.F01016, Migut.F01162, Migut.F01276, Migut.F01594, Migut.F01769, Migut.F01907, Migut.F01950, Migut.F02030, Migut.F02109, Migut.G00019, Migut.G00086,
Migut.G00090, Migut.G00123, Migut.G00309, Migut.G00324, Migut.G01190, Migut.H00112, Migut.H00135, Migut.H00201, Migut.H00211, Migut.H00673, Migut.H00744, Migut.H00780, Migut.H00880, Migut.H00931, Migut.H01394, Migut.H01429, Migut.H01476, Migut.H01645, Migut.H01976, Migut.H02500, Migut.I00218, Migut.I00553, Migut.I00656, Migut.I00682, Migut.I00788,
Migut.J00034, Migut.J00199, Migut.J00300, Migut.J00317, Migut.J00806, Migut.J00949, Migut.J01268, Migut.J01472, Migut.J01671, Migut.J01777, Migut.J01782, Migut.J01843, Migut.K00015, Migut.K00167, Migut.K00217, Migut.K00373, Migut.K00374, Migut.K00425, Migut.K00779, Migut.K00833, Migut.K00971, Migut.K00972, Migut.K01001, Migut.K01127, Migut.L00087,
Migut.L00104, Migut.L00193, Migut.L00405, Migut.L00410, Migut.L00567, Migut.L00616, Migut.L00772, Migut.L01044, Migut.L01100, Migut.L01278, Migut.L01293, Migut.L01309, Migut.L01320, Migut.L01380, Migut.L01449, Migut.L01834, Migut.L01954, Migut.L02028, Migut.M00033, Migut.M00416, Migut.M00908, Migut.M01004, Migut.M01005, Migut.M01097, Migut.M01213,
Migut.M01329, Migut.M01583, Migut.M01692, Migut.M01763, Migut.M01877, Migut.M01967, Migut.N00029, Migut.N00083, Migut.N00105, Migut.N00239, Migut.N00562, Migut.N01339, Migut.N01493, Migut.N01556, Migut.N01803, Migut.N02295, Migut.N02679, Migut.N03042, Migut.N03175, Migut.O00223, Migut.O00245, Migut.O00318, Migut.O00549

Regulon: Migut.C00766 targets
